S-adenosyl-L-methionine biosynthesis in Aeromicrobium erythreum

Class: Amino-acid biosynthesis. Proteins placed by automatic annotation (unreviewed entries).

Sub-pathway: S-adenosyl-L-methionine from L-methionine
Step 1 of 1: methionine adenosyltransferase (EC 2.5.1.6). Genes: metK (AERYTH_09605, A0A0U3T2Q1)
  L-methionine + ATP + H2O = S-adenosyl-L-methionine + phosphate + diphosphate [RHEA:21080]
